Organism: Ceratophyllum demersum
Source: MapMan bin assignment (PLAZA 5.0)

Genes assigned to this bin (3):
- CDE04G1760
- CDE06G1193
- CDE07G0021

MapMan bin: Chromatin organisation > post-translational histone modification > histone lysine methylation > class-I histone methyltransferase activities > PRC2 histone methylation complex > associated protein factors > histone H3 demethylase (ICU11/CP)
Identifier: 12.3.3.2.1.2.7
Parent bin: Chromatin organisation > post-translational histone modification > histone lysine methylation > class-I histone methyltransferase activities > PRC2 histone methylation complex > associated protein factors
